GDP-L-fucose biosynthesis via de novo pathway in Moorena bouillonii PNG

Class: Nucleotide-sugar biosynthesis. Proteins placed by automatic annotation (unreviewed entries).

Sub-pathway: GDP-L-fucose from GDP-alpha-D-mannose
Step 2 of 2: GDP-L-fucose synthase (EC 1.1.1.271). Genes: fcl (BJP37_03760, A0A1U7MX71)
  GDP-beta-L-fucose + NADP(+) = GDP-4-dehydro-alpha-D-rhamnose + NADPH + H(+) [RHEA:18885]
